Organism: Acinetobacter baumannii. Proteins placed by automatic annotation (unreviewed entries).

Member: trehalose-phosphatase (EC 3.1.3.12). Genes: otsB (ABUW_3122, A0A0D5YLK1)
  alpha,alpha-trehalose 6-phosphate + H2O = alpha,alpha-trehalose + phosphate [RHEA:23420]

Pathway: trehalose biosynthesis (glycan biosynthesis) in Acinetobacter baumannii.
